Protein modification > targeting peptide maturation > mitochondrion > MPP mitochondrial signal peptidase heterodimer > subunit beta
Tripterygium wilfordii, MapMan bin assignment (PLAZA 5.0)

Identifier: 18.11.2.2.2
Parent bin: Protein modification > targeting peptide maturation > mitochondrion > MPP mitochondrial signal peptidase heterodimer

Genes assigned to this bin (1):
- TWI32G0949
